Valine, leucine, and isoleucine metabolism in Staphylococcus aureus subsp aureus MSHR1132
Subsystem of AGORA2 Staphylococcus aureus subsp aureus MSHR1132, a genome-scale metabolic model of Staphylococcus aureus subsp aureus MSHR1132, version 2.01. It holds 34 reactions and 27 genes.

- 2-methylbutanoyl-CoA(4-) + dihydrolipoamide <=> S-(2-Methylbutanoyl)-dihydrolipoamide + CoA in the cytosol. (S)-2-methylbutanoyl-CoA:enzyme N6-(dihydrolipoyl)lysine S-(2-methylbutanoyl)transferase (EC 2.3.1.168), encoded by SAMSHR1132_RS07110.
- dihydrolipoamide + Isovaleryl-CoA <=> S-(2-Methylbutanoyl)-dihydrolipoamide + CoA in the cytosol. 3-methylbutanoyl-CoA:enzyme N6-(dihydrolipoyl)lysine (EC 2.3.1.168), encoded by SAMSHR1132_RS07110.
- 2-Methyl-1-hydroxybutyl-TPP + lipoamide <=> S-(2-Methylbutanoyl)-dihydrolipoamide + Thiamine diphosphate in the cytosol. LPAMMBT2 (EC 1.2.4.4), encoded by SAMSHR1132_RS07115 and SAMSHR1132_RS07120.
- 3-methyl-2-oxobutanoate + H+ + Thiamine diphosphate => 2-Methyl-1-hydroxypropyl-TPP + CO2 in the cytosol. Branched-chain alpha-keto acid dehydrogenase, E1 component, beta subunit (EC 1.2.4.4), encoded by SAMSHR1132_RS07115 and SAMSHR1132_RS07120.
- 2-Methyl-1-hydroxypropyl-TPP + lipoamide <=> S-(2-Methylpropanoyl)-dihydrolipoamide + Thiamine diphosphate in the cytosol. LPAMMPT (EC 1.2.4.4), encoded by SAMSHR1132_RS07120 and SAMSHR1132_RS07115.
- dihydrolipoamide + isobutyryl-CoA(4-) <=> S-(2-Methylpropanoyl)-dihydrolipoamide + CoA in the cytosol. 2-methylpropanoyl-coa[c]:enzyme N6-(dihydrolipoyl)lysine (EC 2.3.1.168), encoded by SAMSHR1132_RS07110.
- 3-methyl-2-oxopentanoate + H+ + Thiamine diphosphate => 2-Methyl-1-hydroxybutyl-TPP + CO2 in the cytosol. 3 methyl 2 oxopentanoate decarboxylase (EC 1.2.4.4), encoded by SAMSHR1132_RS07115 and SAMSHR1132_RS07120.
- 4-methyl-2-oxopentanoate + H+ + Thiamine diphosphate => 3-Methyl-1-hydroxybutyl-TPP + CO2 in the cytosol. 4-methyl-2-oxopentanoate decarboxylase (EC 1.2.4.4), encoded by SAMSHR1132_RS07120 and SAMSHR1132_RS07115.
- 3-Methyl-1-hydroxybutyl-TPP + lipoamide <=> S-(3-Methylbutanoyl)-dihydrolipoamide + Thiamine diphosphate in the cytosol. LPAMMBT (EC 1.2.4.4), encoded by SAMSHR1132_RS07120 and SAMSHR1132_RS07115.
- 2-Oxobutanoate + Hydroxy ethyl Thiamin diphosphate <=> (S)-2-Aceto-2-hydroxybutanoate + Thiamine diphosphate in the cytosol. (S)-2-Aceto-2-hydroxybutanoate pyruvate-lyase (carboxylating) (EC 2.2.1.6), encoded by 985002.3.1887_6.peg or 985002.3.1888_7.peg.
- (S)-2-Aceto-2-hydroxybutanoate <=> (R)-3-Hydroxy-3-methyl-2-oxopentanoate in the cytosol. (S)-2-Aceto-2-hydroxybutanoate isomerase (EC 1.1.1.86, 5.4.99.3), encoded by ilvC [SAMSHR1132_RS09985].
- (R)-2,3-Dihydroxy-3-methylpentanoate + NADP+ <=> (R)-3-Hydroxy-3-methyl-2-oxopentanoate + H+ + NADPH in the cytosol. (R)-2,3-Dihydroxy-3-methylpentanoate:NADP+ oxidoreductase (EC 1.1.1.86), encoded by ilvC [SAMSHR1132_RS09985].
- (S)-2-Aceto-2-hydroxybutanoate + H+ + NADPH <=> (R)-2,3-Dihydroxy-3-methylpentanoate + NADP+ in the cytosol. ketol-acid reductoisomerase (2-Acetolactate) (EC 1.1.1.86), encoded by 985002.3.1889.peg.
- (R)-2,3-Dihydroxy-3-methylpentanoate => 3-methyl-2-oxopentanoate + H2O in the cytosol. Dihydroxy-acid dehydratase (2,3-dihydroxy-3-methylpentanoate) (EC 4.2.1.9), encoded by 985002.3.1886.peg.
- 2-Oxoglutarate + L-isoleucine <=> 3-methyl-2-oxopentanoate + L-glutamate in the cytosol. Isoleucine Transaminase (EC 2.6.1.42), encoded by 985002.3.505_18.peg.
- 2-Oxoglutarate + L-leucine <=> 4-methyl-2-oxopentanoate + L-glutamate in the cytosol. Leucine Transaminase (EC 2.6.1.42, 2.6.1.6, 2.6.1.67), encoded by 985002.3.505_18.peg.
- 2-Oxoglutarate + L-valine <=> 3-methyl-2-oxobutanoate + L-glutamate in the cytosol. Valine Transaminase (EC 2.6.1.42, 2.6.1.6), encoded by 985002.3.505_18.peg.
- 3-Carboxy-3-hydroxy-4-methylpentanoate + CoA + H+ <=> 3-methyl-2-oxobutanoate + Acetyl-CoA + H2O in the cytosol. 3-methyl-2-oxobutanoate synthase (EC 2.3.3.13, 4.1.3.12), encoded by 985002.3.1890.peg.
- H+ + Pyruvate + Thiamine diphosphate => CO2 + Hydroxy ethyl Thiamin diphosphate in the cytosol. pyruvatethiamin diphosphate acetaldehydetransferase (EC 2.2.1.6), encoded by SAMSHR1132_RS00835 or (ilvB [SAMSHR1132_RS09975] and SAMSHR1132_RS09980) or alsS [SAMSHR1132_RS10865] or (SAMSHR1132_RS04925 and pdhA [SAMSHR1132_RS04920]).
- (S)-2-Acetolactate + Thiamine diphosphate <=> Hydroxy ethyl Thiamin diphosphate + Pyruvate in the cytosol. 2-Acetolactate pyruvate-lyase (carboxylating) (EC 2.2.1.6), encoded by 985002.3.1887_6.peg or 985002.3.1888_7.peg.
- S-Acetyldihydrolipoamide + Thiamine diphosphate => Hydroxy ethyl Thiamin diphosphate + lipoamide in the cytosol. Lipoamide synthase (EC 1.2.4.1), encoded by pdhA [SAMSHR1132_RS04920] and SAMSHR1132_RS04925.
- 2 2-methylbutanoyl-CoA(4-) + O2 => 2 2-methylcrotonoyl-CoA(4-) + 2 H2O in the cytosol. (S)-2-methylbutanoyl-CoA:oxygen 2,3-oxidoreductase (EC 1.3.8.1), encoded by SAMSHR1132_RS00760 or SAMSHR1132_RS11235.
- 2 isobutyryl-CoA(4-) + O2 => 2 2-Methylprop-2-enoyl-CoA + 2 H2O in the cytosol. acyl-CoA dehydrogenase (Isobutiryl-CoA) (EC 1.3.8.1), encoded by SAMSHR1132_RS11235.
- (R)-2,3-Dihydroxy-3-methylbutanoate => 3-methyl-2-oxobutanoate + H2O in the cytosol. dihydroxy-acid dehydratase (2,3-dihydroxy-3-methylbutanoate) (EC 4.2.1.9), encoded by 985002.3.1886.peg.
- 3-hydroxy-2-methylpropanoate + NAD+ => 2-methyl-3-oxopropanoate + H+ + NADH in the cytosol. 3 hydroxyisobutyrate dehydrogenase (EC 1.1.1.31), encoded by SAMSHR1132_RS11545 or fadB [SAMSHR1132_RS01005].
- D-erythro-3-Methylmalate + NAD+ => 2-Oxobutanoate + CO2 + NADH in the cytosol. (2R,3S)-3-methylmalate:NAD+ oxidoreductase, encoded by 985002.3.1891.peg.
- 3-Carboxy-2-hydroxy-4-methylpentanoate + NAD+ <=> 3-Carboxy-4-methyl-2-oxopentanoate + H+ + NADH in the cytosol. 3-isopropylmalate dehydrogenase (EC 1.1.1.85), encoded by 985002.3.1891.peg.
- 3-Carboxy-4-methyl-2-oxopentanoate + H+ => 4-methyl-2-oxopentanoate + CO2 in the cytosol. 2-Oxo-4-methyl-3-carboxypentanoate decarboxylation (EC 1.1.1.85), no gene assigned.
- 3-Carboxy-2-hydroxy-4-methylpentanoate <=> 2-Isopropylmaleate + H2O in the cytosol. 3-isopropylmalate dehydratase (EC 4.2.1.33), encoded by 985002.3.1892_15.peg or 985002.3.1893_15.peg or 985002.3.1894_16.peg.
- 2-Isopropylmaleate + H2O <=> 3-Carboxy-3-hydroxy-4-methylpentanoate in the cytosol. 2-isopropylmalate hydratase (EC 4.2.1.33), encoded by 985002.3.1892_15.peg or 985002.3.1893_15.peg or 985002.3.1894_16.peg.
- (R)-2,3-Dihydroxy-3-methylbutanoate + NADP+ <=> (S)-2-Acetolactate + H+ + NADPH in the cytosol. ketol-acid reductoisomerase (2,3-dihydroxy-3-methylbutanoate) (EC 1.1.1.86), encoded by 985002.3.1889.peg.
- (S)-2-Acetolactate <=> 2-Oxo-3-hydroxyisovalerate in the cytosol. (S)-2-Acetolactate isomerase (EC 5.4.99.3, 1.1.1.86), encoded by 985002.3.1889.peg.
- (R)-2,3-Dihydroxy-3-methylbutanoate + NADP+ <=> 2-Oxo-3-hydroxyisovalerate + H+ + NADPH in the cytosol. ketol-acid reductoisomerase (2,3-dihydroxy-3-methylbutanoate) (EC 1.1.1.86), encoded by 985002.3.1889.peg.
- 2-methylacetoacetyl-CoA(4-) + CoA => Acetyl-CoA + Propanoyl-CoA in the cytosol. 2-Methylacetyl-CoA thiolase (EC 2.3.1.16), encoded by SAMSHR1132_RS01000 or SAMSHR1132_RS01685 or SAMSHR1132_RS02765.

Genes: ilvC, SAMSHR1132_RS07110, SAMSHR1132_RS07115, SAMSHR1132_RS07120, 985002.3.1890.peg, 985002.3.1887_6.peg, 985002.3.1888_7.peg, SAMSHR1132_RS00835, ilvB, SAMSHR1132_RS09980, alsS, SAMSHR1132_RS04925, pdhA, SAMSHR1132_RS00760, SAMSHR1132_RS11235, 985002.3.1889.peg, 985002.3.1886.peg, SAMSHR1132_RS11545, fadB, 985002.3.505_18.peg, 985002.3.1891.peg, 985002.3.1892_15.peg, 985002.3.1893_15.peg, 985002.3.1894_16.peg, SAMSHR1132_RS01000, SAMSHR1132_RS01685, SAMSHR1132_RS02765